Photobacterium_phosphoreum_S17_bc13__testmultiplegenomes.RAST.fbamodel (TheMEMOLab/SalmonMicrobialGenomeAtlas_SMGA): Transport (part 1 of 2)
Organism: Photobacterium phosphoreum
150 reactions and 227 genes.
The model file names no subsystems; reactions are grouped by the subsystem or pathway that their identifiers have in BiGG, VMH, KEGG or MetaCyc, so a group may be only a fragment of its pathway.

reaction | equation | compartment | EC | gene rule | PMID
Transport of dicarboxylates extracellular | H+ [extracellular_0] + Fumarate [extracellular_0] ⇌ H+ [cytosol_0] + Fumarate [cytosol_0] | several | 2.A.56.-.- | Photobacterium_phosphoreum_S17_bc13__testmultiplegenomes.RAST.CDS.1056 or Photobacterium_phosphoreum_S17_bc13__testmultiplegenomes.RAST.CDS.2217 | -
hydrogenase (ubiquinone-8: 2 protons) (periplasm) | 2 H+ [cytosol_0] + H2 [cytosol_0] + Ubiquinone-8 [cytosol_0] → 2 H+ [extracellular_0] + Ubiquinol-8 [cytosol_0] | several | 1.18.99.1 | (Photobacterium_phosphoreum_S17_bc13__testmultiplegenomes.RAST.CDS.2990 or Photobacterium_phosphoreum_S17_bc13__testmultiplegenomes.RAST.CDS.2824) and Photobacterium_phosphoreum_S17_bc13__testmultiplegenomes.RAST.CDS.3490 and Photobacterium_phosphoreum_S17_bc13__testmultiplegenomes.RAST.CDS.3488 and Photobacterium_phosphoreum_S17_bc13__testmultiplegenomes.RAST.CDS.3489 and Photobacterium_phosphoreum_S17_bc13__testmultiplegenomes.RAST.CDS.3487 | -
NAD(P) transhydrogenase (periplasm) | NADH [cytosol_0] + NADP [cytosol_0] + 2 H+ [extracellular_0] → NAD [cytosol_0] + NADPH [cytosol_0] + 2 H+ [cytosol_0] | several | 1.6.1.1 | Photobacterium_phosphoreum_S17_bc13__testmultiplegenomes.RAST.CDS.3825 or Photobacterium_phosphoreum_S17_bc13__testmultiplegenomes.RAST.CDS.3826 or Photobacterium_phosphoreum_S17_bc13__testmultiplegenomes.RAST.CDS.3825 or Photobacterium_phosphoreum_S17_bc13__testmultiplegenomes.RAST.CDS.2162 | -
Ammonia transport via diffusion | NH3 [extracellular_0] ⇌ NH3 [cytosol_0] | several | - | Photobacterium_phosphoreum_S17_bc13__testmultiplegenomes.RAST.CDS.1632 | -
phosphate transporting ATPase | H2O [cytosol_0] + ATP [cytosol_0] + Phosphate [extracellular_0] → ADP [cytosol_0] + 2 Phosphate [cytosol_0] + H+ [cytosol_0] | several | 3.6.3.27, 3.A.1.7.-, 7.3.2.1 | (Photobacterium_phosphoreum_S17_bc13__testmultiplegenomes.RAST.CDS.928 or Photobacterium_phosphoreum_S17_bc13__testmultiplegenomes.RAST.CDS.2631 or Photobacterium_phosphoreum_S17_bc13__testmultiplegenomes.RAST.CDS.3799) or (Photobacterium_phosphoreum_S17_bc13__testmultiplegenomes.RAST.CDS.2636 or Photobacterium_phosphoreum_S17_bc13__testmultiplegenomes.RAST.CDS.929) or (Photobacterium_phosphoreum_S17_bc13__testmultiplegenomes.RAST.CDS.931 or Photobacterium_phosphoreum_S17_bc13__testmultiplegenomes.RAST.CDS.2638) or (Photobacterium_phosphoreum_S17_bc13__testmultiplegenomes.RAST.CDS.2637 or Photobacterium_phosphoreum_S17_bc13__testmultiplegenomes.RAST.CDS.930) | -
acetate reversible transport via proton symport | Acetate [extracellular_0] + H+ [extracellular_0] ⇌ Acetate [cytosol_0] + H+ [cytosol_0] | several | 2.A.1.13.- | Photobacterium_phosphoreum_S17_bc13__testmultiplegenomes.RAST.CDS.37 | -
NADH dehydrogenase (ubiquinone-8 & 3.5 protons) | NADH [cytosol_0] + 4.5 H+ [cytosol_0] + Ubiquinone-8 [cytosol_0] → NAD [cytosol_0] + 3.5 H+ [extracellular_0] + Ubiquinol-8 [cytosol_0] | several | 1.6.5.3 | Photobacterium_phosphoreum_S17_bc13__testmultiplegenomes.RAST.CDS.4182 and Photobacterium_phosphoreum_S17_bc13__testmultiplegenomes.RAST.CDS.4192 and Photobacterium_phosphoreum_S17_bc13__testmultiplegenomes.RAST.CDS.4189 and Photobacterium_phosphoreum_S17_bc13__testmultiplegenomes.RAST.CDS.4190 and Photobacterium_phosphoreum_S17_bc13__testmultiplegenomes.RAST.CDS.4184 and Photobacterium_phosphoreum_S17_bc13__testmultiplegenomes.RAST.CDS.4185 and Photobacterium_phosphoreum_S17_bc13__testmultiplegenomes.RAST.CDS.4180 and Photobacterium_phosphoreum_S17_bc13__testmultiplegenomes.RAST.CDS.4188 and Photobacterium_phosphoreum_S17_bc13__testmultiplegenomes.RAST.CDS.4191 and Photobacterium_phosphoreum_S17_bc13__testmultiplegenomes.RAST.CDS.4187 and Photobacterium_phosphoreum_S17_bc13__testmultiplegenomes.RAST.CDS.4181 and Photobacterium_phosphoreum_S17_bc13__testmultiplegenomes.RAST.CDS.4190 and Photobacterium_phosphoreum_S17_bc13__testmultiplegenomes.RAST.CDS.4186 and Photobacterium_phosphoreum_S17_bc13__testmultiplegenomes.RAST.CDS.4183 | -
L-lactate reversible transport via proton symport | H+ [extracellular_0] + L-Lactate [extracellular_0] ⇌ H+ [cytosol_0] + L-Lactate [cytosol_0] | several | - | Photobacterium_phosphoreum_S17_bc13__testmultiplegenomes.RAST.CDS.112 | -
Inorganic phosphate transporter | Phosphate [cytosol_0] + H+ [cytosol_0] → Phosphate [extracellular_0] + H+ [extracellular_0] | several | 2.A.20.-.- | Photobacterium_phosphoreum_S17_bc13__testmultiplegenomes.RAST.CDS.2400 | -
Nitrate reductase (Menaquinol-8) (periplasm) | 2 H+ [cytosol_0] + Nitrate [cytosol_0] + Menaquinol 8 [cytosol_0] → H2O [cytosol_0] + 2 H+ [extracellular_0] + Nitrite [cytosol_0] + Menaquinone 8 [cytosol_0] | several | - | Photobacterium_phosphoreum_S17_bc13__testmultiplegenomes.RAST.CDS.2856 or (Photobacterium_phosphoreum_S17_bc13__testmultiplegenomes.RAST.CDS.867 or Photobacterium_phosphoreum_S17_bc13__testmultiplegenomes.RAST.CDS.2859) | -
Nitrate reductase (Ubiquinol-8) (periplasm) | 2 H+ [cytosol_0] + Nitrate [cytosol_0] + Ubiquinol-8 [cytosol_0] → H2O [cytosol_0] + 2 H+ [extracellular_0] + Nitrite [cytosol_0] + Ubiquinone-8 [cytosol_0] | several | 1.7.99.4 | (Photobacterium_phosphoreum_S17_bc13__testmultiplegenomes.RAST.CDS.2745 and Photobacterium_phosphoreum_S17_bc13__testmultiplegenomes.RAST.CDS.2744) or Photobacterium_phosphoreum_S17_bc13__testmultiplegenomes.RAST.CDS.2856 | -
Transport of a ketoglutarate extracellular | 2-Oxoglutarate [extracellular_0] + H+ [extracellular_0] ⇌ 2-Oxoglutarate [cytosol_0] + H+ [cytosol_0] | several | 2.A.1.6.- | Photobacterium_phosphoreum_S17_bc13__testmultiplegenomes.RAST.CDS.3764 | -
D glucose transport via PEP Pyr PTS | D-Glucose [extracellular_0] + Phosphoenolpyruvate [cytosol_0] → Pyruvate [cytosol_0] + D-glucose-6-phosphate [cytosol_0] | several | - | (Photobacterium_phosphoreum_S17_bc13__testmultiplegenomes.RAST.CDS.3243 or Photobacterium_phosphoreum_S17_bc13__testmultiplegenomes.RAST.CDS.2752) or (Photobacterium_phosphoreum_S17_bc13__testmultiplegenomes.RAST.CDS.1029 or Photobacterium_phosphoreum_S17_bc13__testmultiplegenomes.RAST.CDS.4006 or Photobacterium_phosphoreum_S17_bc13__testmultiplegenomes.RAST.CDS.2200) or Photobacterium_phosphoreum_S17_bc13__testmultiplegenomes.RAST.CDS.2751 or Photobacterium_phosphoreum_S17_bc13__testmultiplegenomes.RAST.CDS.4058 or Photobacterium_phosphoreum_S17_bc13__testmultiplegenomes.RAST.CDS.2753 or (Photobacterium_phosphoreum_S17_bc13__testmultiplegenomes.RAST.CDS.2200 or Photobacterium_phosphoreum_S17_bc13__testmultiplegenomes.RAST.CDS.4006 or Photobacterium_phosphoreum_S17_bc13__testmultiplegenomes.RAST.CDS.1029) | -
salicin transport via PEP:Pyr PTS | Phosphoenolpyruvate [cytosol_0] + Salicin [extracellular_0] ⇌ Pyruvate [cytosol_0] + Salicin-6P [cytosol_0] | several | - | Photobacterium_phosphoreum_S17_bc13__testmultiplegenomes.RAST.CDS.2752 or Photobacterium_phosphoreum_S17_bc13__testmultiplegenomes.RAST.CDS.3243 | -
D-glucosamine transport via PEP:Pyr PTS | Phosphoenolpyruvate [cytosol_0] + GLUM [extracellular_0] ⇌ Pyruvate [cytosol_0] + D-Glucosamine phosphate [cytosol_0] | several | - | Photobacterium_phosphoreum_S17_bc13__testmultiplegenomes.RAST.CDS.3243 or Photobacterium_phosphoreum_S17_bc13__testmultiplegenomes.RAST.CDS.2752 | -
D-fructose transport via PEP:Pyr PTS | Phosphoenolpyruvate [cytosol_0] + D-Fructose [extracellular_0] ⇌ Pyruvate [cytosol_0] + D-fructose-1-phosphate [cytosol_0] | several | - | Photobacterium_phosphoreum_S17_bc13__testmultiplegenomes.RAST.CDS.272 or (Photobacterium_phosphoreum_S17_bc13__testmultiplegenomes.RAST.CDS.3243 or Photobacterium_phosphoreum_S17_bc13__testmultiplegenomes.RAST.CDS.2752) or Photobacterium_phosphoreum_S17_bc13__testmultiplegenomes.RAST.CDS.272 or Photobacterium_phosphoreum_S17_bc13__testmultiplegenomes.RAST.CDS.274 or (Photobacterium_phosphoreum_S17_bc13__testmultiplegenomes.RAST.CDS.3283 or Photobacterium_phosphoreum_S17_bc13__testmultiplegenomes.RAST.CDS.274) | -
mannitol transport via PEP:Pyr PTS | Phosphoenolpyruvate [cytosol_0] + D-Mannitol [extracellular_0] ⇌ Pyruvate [cytosol_0] + D-mannitol-1-phosphate [cytosol_0] | several | - | Photobacterium_phosphoreum_S17_bc13__testmultiplegenomes.RAST.CDS.3243 or Photobacterium_phosphoreum_S17_bc13__testmultiplegenomes.RAST.CDS.2752 | -
maltose transport via PEP:Pyr PTS | Phosphoenolpyruvate [cytosol_0] + Maltose [extracellular_0] ⇌ Pyruvate [cytosol_0] + maltose-6-phosphate [cytosol_0] | several | - | (Photobacterium_phosphoreum_S17_bc13__testmultiplegenomes.RAST.CDS.3243 or Photobacterium_phosphoreum_S17_bc13__testmultiplegenomes.RAST.CDS.2752) or (Photobacterium_phosphoreum_S17_bc13__testmultiplegenomes.RAST.CDS.2200 or Photobacterium_phosphoreum_S17_bc13__testmultiplegenomes.RAST.CDS.1029 or Photobacterium_phosphoreum_S17_bc13__testmultiplegenomes.RAST.CDS.4006) or (Photobacterium_phosphoreum_S17_bc13__testmultiplegenomes.RAST.CDS.1029 or Photobacterium_phosphoreum_S17_bc13__testmultiplegenomes.RAST.CDS.4006 or Photobacterium_phosphoreum_S17_bc13__testmultiplegenomes.RAST.CDS.2200) | -
sucrose transport via PEP:Pyr PTS | Phosphoenolpyruvate [cytosol_0] + Sucrose [extracellular_0] ⇌ Pyruvate [cytosol_0] + 6-Phosphosucrose [cytosol_0] | several | - | Photobacterium_phosphoreum_S17_bc13__testmultiplegenomes.RAST.CDS.3243 or Photobacterium_phosphoreum_S17_bc13__testmultiplegenomes.RAST.CDS.2752 | -
Galactitol transport via PEP:Pyr PTS | Phosphoenolpyruvate [cytosol_0] + Dulcose [extracellular_0] ⇌ Pyruvate [cytosol_0] + Galactitol 1-phosphate [cytosol_0] | several | - | Photobacterium_phosphoreum_S17_bc13__testmultiplegenomes.RAST.CDS.2752 or Photobacterium_phosphoreum_S17_bc13__testmultiplegenomes.RAST.CDS.3243 | -
N-Acetyl-D-glucosamine transport via PEP:Pyr PTS | Phosphoenolpyruvate [cytosol_0] + N-Acetyl-D-glucosamine [extracellular_0] ⇌ Pyruvate [cytosol_0] + N-Acetyl-D-glucosamine 6-phosphate [cytosol_0] | several | - | Photobacterium_phosphoreum_S17_bc13__testmultiplegenomes.RAST.CDS.3243 or Photobacterium_phosphoreum_S17_bc13__testmultiplegenomes.RAST.CDS.2752 | -
arbutin transport via PEP:Pyr PTS | Phosphoenolpyruvate [cytosol_0] + Ursin [extracellular_0] ⇌ Pyruvate [cytosol_0] + Arbutin-6P [cytosol_0] | several | - | Photobacterium_phosphoreum_S17_bc13__testmultiplegenomes.RAST.CDS.2752 or Photobacterium_phosphoreum_S17_bc13__testmultiplegenomes.RAST.CDS.3243 | -
D-sorbitol transport via PEP:Pyr PTS (periplasm) | Phosphoenolpyruvate [cytosol_0] + Sorbitol [extracellular_0] ⇌ Pyruvate [cytosol_0] + Sorbitol 6-phosphate [cytosol_0] | several | - | Photobacterium_phosphoreum_S17_bc13__testmultiplegenomes.RAST.CDS.2752 or Photobacterium_phosphoreum_S17_bc13__testmultiplegenomes.RAST.CDS.3243 | -
D-mannose transport via PEP:Pyr PTS | Phosphoenolpyruvate [cytosol_0] + D-Mannose [extracellular_0] ⇌ Pyruvate [cytosol_0] + D-mannose-6-phosphate [cytosol_0] | several | - | (Photobacterium_phosphoreum_S17_bc13__testmultiplegenomes.RAST.CDS.3243 or Photobacterium_phosphoreum_S17_bc13__testmultiplegenomes.RAST.CDS.2752) or Photobacterium_phosphoreum_S17_bc13__testmultiplegenomes.RAST.CDS.1307 or Photobacterium_phosphoreum_S17_bc13__testmultiplegenomes.RAST.CDS.1307 or Photobacterium_phosphoreum_S17_bc13__testmultiplegenomes.RAST.CDS.1307 | -
trehalose transport via PEP:Pyr PTS | Phosphoenolpyruvate [cytosol_0] + TRHL [extracellular_0] ⇌ Pyruvate [cytosol_0] + Trehalose 6-phosphate [cytosol_0] | several | - | Photobacterium_phosphoreum_S17_bc13__testmultiplegenomes.RAST.CDS.2752 or Photobacterium_phosphoreum_S17_bc13__testmultiplegenomes.RAST.CDS.3243 | -
N-acetylmuramate transport via PEP:Pyr PTS (periplasm) | Phosphoenolpyruvate [cytosol_0] + N-Acetylmuramate [extracellular_0] ⇌ Pyruvate [cytosol_0] + MurNAc 6-phosphate [cytosol_0] | several | - | Photobacterium_phosphoreum_S17_bc13__testmultiplegenomes.RAST.CDS.4031 or Photobacterium_phosphoreum_S17_bc13__testmultiplegenomes.RAST.CDS.4031 | -
Mannose-6-phosphate transport via phosphate antiport (periplasm) | 2 Phosphate [cytosol_0] + D-mannose-6-phosphate [extracellular_0] ⇌ 2 Phosphate [extracellular_0] + D-mannose-6-phosphate [cytosol_0] | several | - | Photobacterium_phosphoreum_S17_bc13__testmultiplegenomes.RAST.CDS.3211 | -
Glucose-6-phosphate transport via phosphate antiport | 2 Phosphate [cytosol_0] + D-glucose-6-phosphate [extracellular_0] ⇌ 2 Phosphate [extracellular_0] + D-glucose-6-phosphate [cytosol_0] | several | - | Photobacterium_phosphoreum_S17_bc13__testmultiplegenomes.RAST.CDS.3211 | -
phosphate transport inout via three Na plus symporter | Phosphate [extracellular_0] + 3 Na+ [extracellular_0] → Phosphate [cytosol_0] + 3 Na+ [cytosol_0] | several | 2.A.58.-.- | Photobacterium_phosphoreum_S17_bc13__testmultiplegenomes.RAST.CDS.2510 | -
sulfate transport in via proton symport | Sulfate [extracellular_0] + H+ [extracellular_0] ⇌ Sulfate [cytosol_0] + H+ [cytosol_0] | several | 2.A.53.-.- | Photobacterium_phosphoreum_S17_bc13__testmultiplegenomes.RAST.CDS.2843 or Photobacterium_phosphoreum_S17_bc13__testmultiplegenomes.RAST.CDS.1053 or Photobacterium_phosphoreum_S17_bc13__testmultiplegenomes.RAST.CDS.354 | -
O2 transport via diffusion | O2 [extracellular_0] → O2 [cytosol_0] | several | - | unknown gene | -
Nitrate reductase cytochrome-c type (2 protons translocated) | 3 H+ [extracellular_0] + Nitrate [cytosol_0] + Cytochrome-C-red [cytosol_0] → H2O [cytosol_0] + Nitrite [cytosol_0] + Cytochrome-C-ox [cytosol_0] | several | - | (Photobacterium_phosphoreum_S17_bc13__testmultiplegenomes.RAST.CDS.2860 or Photobacterium_phosphoreum_S17_bc13__testmultiplegenomes.RAST.CDS.868) or Photobacterium_phosphoreum_S17_bc13__testmultiplegenomes.RAST.CDS.2745 or Photobacterium_phosphoreum_S17_bc13__testmultiplegenomes.RAST.CDS.2744 or Photobacterium_phosphoreum_S17_bc13__testmultiplegenomes.RAST.CDS.2743 or Photobacterium_phosphoreum_S17_bc13__testmultiplegenomes.RAST.CDS.2856 or (Photobacterium_phosphoreum_S17_bc13__testmultiplegenomes.RAST.CDS.867 or Photobacterium_phosphoreum_S17_bc13__testmultiplegenomes.RAST.CDS.2859) | -
CO2 transporter via diffusion | CO2 [extracellular_0] ⇌ CO2 [cytosol_0] | several | - | unknown gene | -
Methane Transport | Methane [extracellular_0] ⇌ Methane [cytosol_0] | several | - | unknown gene | -
Proton sodium antiport | 2 H+ [cytosol_0] + Na+ [extracellular_0] ⇌ 2 H+ [extracellular_0] + Na+ [cytosol_0] | several | - | Photobacterium_phosphoreum_S17_bc13__testmultiplegenomes.RAST.CDS.452 or Photobacterium_phosphoreum_S17_bc13__testmultiplegenomes.RAST.CDS.1398 or Photobacterium_phosphoreum_S17_bc13__testmultiplegenomes.RAST.CDS.2082 or Photobacterium_phosphoreum_S17_bc13__testmultiplegenomes.RAST.CDS.357 or Photobacterium_phosphoreum_S17_bc13__testmultiplegenomes.RAST.CDS.2048 or Photobacterium_phosphoreum_S17_bc13__testmultiplegenomes.RAST.CDS.2511 or Photobacterium_phosphoreum_S17_bc13__testmultiplegenomes.RAST.CDS.2800 or Photobacterium_phosphoreum_S17_bc13__testmultiplegenomes.RAST.CDS.2798 or Photobacterium_phosphoreum_S17_bc13__testmultiplegenomes.RAST.CDS.2801 or Photobacterium_phosphoreum_S17_bc13__testmultiplegenomes.RAST.CDS.2799 or Photobacterium_phosphoreum_S17_bc13__testmultiplegenomes.RAST.CDS.3379 or Photobacterium_phosphoreum_S17_bc13__testmultiplegenomes.RAST.CDS.1665 or Photobacterium_phosphoreum_S17_bc13__testmultiplegenomes.RAST.CDS.3358 | -
hydrogen transport via diffusion (extracellular to periplasm) | H2 [cytosol_0] ⇌ H2 [extracellular_0] | several | - | unknown gene | -
H2Ot5 | H2O [extracellular_0] ⇌ H2O [cytosol_0] | several | - | Photobacterium_phosphoreum_S17_bc13__testmultiplegenomes.RAST.CDS.966 | -
D galactose transport via ABC system | H2O [cytosol_0] + ATP [cytosol_0] + Galactose [extracellular_0] → ADP [cytosol_0] + Phosphate [cytosol_0] + H+ [cytosol_0] + Galactose [cytosol_0] | several | - | Photobacterium_phosphoreum_S17_bc13__testmultiplegenomes.RAST.CDS.3766 or Photobacterium_phosphoreum_S17_bc13__testmultiplegenomes.RAST.CDS.3767 or Photobacterium_phosphoreum_S17_bc13__testmultiplegenomes.RAST.CDS.3768 | -
D-galactose transport in via proton symport | H+ [extracellular_0] + Galactose [extracellular_0] ⇌ H+ [cytosol_0] + Galactose [cytosol_0] | several | - | Photobacterium_phosphoreum_S17_bc13__testmultiplegenomes.RAST.CDS.3555 or Photobacterium_phosphoreum_S17_bc13__testmultiplegenomes.RAST.CDS.3136 | -
Transport of succinate extracellular | Succinate [extracellular_0] + H+ [extracellular_0] ⇌ Succinate [cytosol_0] + H+ [cytosol_0] | several | 2.A.56.-.- | Photobacterium_phosphoreum_S17_bc13__testmultiplegenomes.RAST.CDS.37 or Photobacterium_phosphoreum_S17_bc13__testmultiplegenomes.RAST.CDS.1056 or Photobacterium_phosphoreum_S17_bc13__testmultiplegenomes.RAST.CDS.2217 | -
L-methionine R-oxide transport via ABC system | H2O [cytosol_0] + ATP [cytosol_0] + L-methionine R-oxide [extracellular_0] → ADP [cytosol_0] + Phosphate [cytosol_0] + H+ [cytosol_0] + L-methionine R-oxide [cytosol_0] | several | - | Photobacterium_phosphoreum_S17_bc13__testmultiplegenomes.RAST.CDS.1427 and Photobacterium_phosphoreum_S17_bc13__testmultiplegenomes.RAST.CDS.1428 | -
Lead (Pb+2) ABC transporter | H2O [cytosol_0] + ATP [cytosol_0] + Pb [cytosol_0] → ADP [cytosol_0] + Phosphate [cytosol_0] + H+ [cytosol_0] + Pb [extracellular_0] | several | - | Photobacterium_phosphoreum_S17_bc13__testmultiplegenomes.RAST.CDS.1352 or Photobacterium_phosphoreum_S17_bc13__testmultiplegenomes.RAST.CDS.1353 or Photobacterium_phosphoreum_S17_bc13__testmultiplegenomes.RAST.CDS.1012 | -
phosphate ABC transporter permease protein | PPi [cytosol_0] + H+ [cytosol_0] → PPi [extracellular_0] + H+ [extracellular_0] | several | - | Photobacterium_phosphoreum_S17_bc13__testmultiplegenomes.RAST.CDS.2400 | -
Transport of putrescine extracellular | H+ [extracellular_0] + Putrescine [extracellular_0] → H+ [cytosol_0] + Putrescine [cytosol_0] | several | - | Photobacterium_phosphoreum_S17_bc13__testmultiplegenomes.RAST.CDS.3052 or Photobacterium_phosphoreum_S17_bc13__testmultiplegenomes.RAST.CDS.1957 or Photobacterium_phosphoreum_S17_bc13__testmultiplegenomes.RAST.CDS.1951 or Photobacterium_phosphoreum_S17_bc13__testmultiplegenomes.RAST.CDS.1954 | -
putrescine/ornithine antiporter (periplasm) | Ornithine [cytosol_0] + Putrescine [extracellular_0] ⇌ Ornithine [extracellular_0] + Putrescine [cytosol_0] | several | - | Photobacterium_phosphoreum_S17_bc13__testmultiplegenomes.RAST.CDS.1957 or Photobacterium_phosphoreum_S17_bc13__testmultiplegenomes.RAST.CDS.3052 or Photobacterium_phosphoreum_S17_bc13__testmultiplegenomes.RAST.CDS.1951 or Photobacterium_phosphoreum_S17_bc13__testmultiplegenomes.RAST.CDS.1954 | -
arginine/ornithine antiporter (periplasm) | L-Arginine [extracellular_0] + Ornithine [cytosol_0] ⇌ L-Arginine [cytosol_0] + Ornithine [extracellular_0] | several | - | Photobacterium_phosphoreum_S17_bc13__testmultiplegenomes.RAST.CDS.2425 or Photobacterium_phosphoreum_S17_bc13__testmultiplegenomes.RAST.CDS.630 or Photobacterium_phosphoreum_S17_bc13__testmultiplegenomes.RAST.CDS.4102 | -
ARGt2 | L-Arginine [extracellular_0] + H+ [extracellular_0] ⇌ L-Arginine [cytosol_0] + H+ [cytosol_0] | several | - | unknown gene | -
Cadmium translocating P type ATPase | H2O [cytosol_0] + ATP [cytosol_0] + Cd2+ [cytosol_0] → ADP [cytosol_0] + Phosphate [cytosol_0] + H+ [cytosol_0] + Cd2+ [extracellular_0] | several | 3.6.3.3, 3.6.3.46, 3.A.3.-.- | Photobacterium_phosphoreum_S17_bc13__testmultiplegenomes.RAST.CDS.1352 or Photobacterium_phosphoreum_S17_bc13__testmultiplegenomes.RAST.CDS.1353 or Photobacterium_phosphoreum_S17_bc13__testmultiplegenomes.RAST.CDS.1012 | -
Cob(1)alamin transport via ABC system (periplasm) | H2O [cytosol_0] + ATP [cytosol_0] + Cbl [extracellular_0] → ADP [cytosol_0] + Phosphate [cytosol_0] + H+ [cytosol_0] + Cbl [cytosol_0] | several | 3.6.3.33 | Photobacterium_phosphoreum_S17_bc13__testmultiplegenomes.RAST.CDS.2166 or Photobacterium_phosphoreum_S17_bc13__testmultiplegenomes.RAST.CDS.2472 or Photobacterium_phosphoreum_S17_bc13__testmultiplegenomes.RAST.CDS.214 or Photobacterium_phosphoreum_S17_bc13__testmultiplegenomes.RAST.CDS.215 | -
Succintate transport via proton symport (3 H) | Succinate [extracellular_0] + 3 H+ [extracellular_0] → Succinate [cytosol_0] + 3 H+ [cytosol_0] | several | - | Photobacterium_phosphoreum_S17_bc13__testmultiplegenomes.RAST.CDS.1056 or Photobacterium_phosphoreum_S17_bc13__testmultiplegenomes.RAST.CDS.2217 | -
Urea-ABC transport | H2O [cytosol_0] + ATP [cytosol_0] + Urea [extracellular_0] → ADP [cytosol_0] + Phosphate [cytosol_0] + H+ [cytosol_0] + Urea [cytosol_0] | several | - | Photobacterium_phosphoreum_S17_bc13__testmultiplegenomes.RAST.CDS.1148 or Photobacterium_phosphoreum_S17_bc13__testmultiplegenomes.RAST.CDS.1150 or Photobacterium_phosphoreum_S17_bc13__testmultiplegenomes.RAST.CDS.1147 or Photobacterium_phosphoreum_S17_bc13__testmultiplegenomes.RAST.CDS.1146 or Photobacterium_phosphoreum_S17_bc13__testmultiplegenomes.RAST.CDS.1149 | -
calcium transport in/out via proton antiporter | Ca2+ [cytosol_0] + H+ [extracellular_0] ⇌ Ca2+ [extracellular_0] + H+ [cytosol_0] | several | 2.A.19.-.- | Photobacterium_phosphoreum_S17_bc13__testmultiplegenomes.RAST.CDS.1694 | -
glycerol-3-phosphate transport in via proton symport | H+ [extracellular_0] + Glycerol-3-phosphate [extracellular_0] ⇌ H+ [cytosol_0] + Glycerol-3-phosphate [cytosol_0] | several | - | Photobacterium_phosphoreum_S17_bc13__testmultiplegenomes.RAST.CDS.1925 | -
L-arabinose transport via proton symport | H+ [extracellular_0] + L-Arabinose [extracellular_0] ⇌ H+ [cytosol_0] + L-Arabinose [cytosol_0] | several | - | Photobacterium_phosphoreum_S17_bc13__testmultiplegenomes.RAST.CDS.3555 | -
oligopeptide transporting ATPase | H2O [cytosol_0] + ATP [cytosol_0] + Cys-Gly [extracellular_0] → ADP [cytosol_0] + Phosphate [cytosol_0] + H+ [cytosol_0] + Cys-Gly [cytosol_0] | several | 3.6.3.23, 3.A.1.5.- | Photobacterium_phosphoreum_S17_bc13__testmultiplegenomes.RAST.CDS.1984 or Photobacterium_phosphoreum_S17_bc13__testmultiplegenomes.RAST.CDS.1986 or Photobacterium_phosphoreum_S17_bc13__testmultiplegenomes.RAST.CDS.1987 | -
nickel transport via ABC system | H2O [cytosol_0] + ATP [cytosol_0] + Ni2+ [extracellular_0] → ADP [cytosol_0] + Phosphate [cytosol_0] + H+ [cytosol_0] + Ni2+ [cytosol_0] | several | 3.6.3.24, 7.2.2.i | Photobacterium_phosphoreum_S17_bc13__testmultiplegenomes.RAST.CDS.3258 or Photobacterium_phosphoreum_S17_bc13__testmultiplegenomes.RAST.CDS.1985 | -
potassium irreversible transport via proton symporter | H+ [extracellular_0] + K+ [extracellular_0] ⇌ H+ [cytosol_0] + K+ [cytosol_0] | several | 2.A.37.-.- | Photobacterium_phosphoreum_S17_bc13__testmultiplegenomes.RAST.CDS.2063 or Photobacterium_phosphoreum_S17_bc13__testmultiplegenomes.RAST.CDS.3146 or (Photobacterium_phosphoreum_S17_bc13__testmultiplegenomes.RAST.CDS.2000 or Photobacterium_phosphoreum_S17_bc13__testmultiplegenomes.RAST.CDS.2062) | -
NMN permease (periplasm) | Nicotinamide ribonucleotide [extracellular_0] ⇌ Nicotinamide ribonucleotide [cytosol_0] | several | - | Photobacterium_phosphoreum_S17_bc13__testmultiplegenomes.RAST.CDS.4143 | -
nonpolar amino acid transporting ATPase | H2O [cytosol_0] + ATP [cytosol_0] + L-Methionine [extracellular_0] → ADP [cytosol_0] + Phosphate [cytosol_0] + L-Methionine [cytosol_0] + H+ [cytosol_0] | several | 3.6.3.22 | (Photobacterium_phosphoreum_S17_bc13__testmultiplegenomes.RAST.CDS.1428 and Photobacterium_phosphoreum_S17_bc13__testmultiplegenomes.RAST.CDS.1427) or (Photobacterium_phosphoreum_S17_bc13__testmultiplegenomes.RAST.CDS.1426 or Photobacterium_phosphoreum_S17_bc13__testmultiplegenomes.RAST.CDS.3463) | -
zinc transport via ABC system | H2O [cytosol_0] + ATP [cytosol_0] + Zn2+ [extracellular_0] → ADP [cytosol_0] + Phosphate [cytosol_0] + Zn2+ [cytosol_0] + H+ [cytosol_0] | several | 3.A.1.15.-, 7.2.2.s | (Photobacterium_phosphoreum_S17_bc13__testmultiplegenomes.RAST.CDS.2930 or Photobacterium_phosphoreum_S17_bc13__testmultiplegenomes.RAST.CDS.3512) or (Photobacterium_phosphoreum_S17_bc13__testmultiplegenomes.RAST.CDS.3511 or Photobacterium_phosphoreum_S17_bc13__testmultiplegenomes.RAST.CDS.2928) or ((Photobacterium_phosphoreum_S17_bc13__testmultiplegenomes.RAST.CDS.2929 or Photobacterium_phosphoreum_S17_bc13__testmultiplegenomes.RAST.CDS.3510) and Photobacterium_phosphoreum_S17_bc13__testmultiplegenomes.RAST.CDS.3406) | -
Hexadecanoate transport via proton symport | H+ [extracellular_0] + Palmitate [extracellular_0] ⇌ H+ [cytosol_0] + Palmitate [cytosol_0] | several | - | Photobacterium_phosphoreum_S17_bc13__testmultiplegenomes.RAST.CDS.1128 or Photobacterium_phosphoreum_S17_bc13__testmultiplegenomes.RAST.CDS.2810 or Photobacterium_phosphoreum_S17_bc13__testmultiplegenomes.RAST.CDS.2808 or Photobacterium_phosphoreum_S17_bc13__testmultiplegenomes.RAST.CDS.762 | -
Transport of deoxycytidine extracellular | H+ [extracellular_0] + Deoxycytidine [extracellular_0] ⇌ H+ [cytosol_0] + Deoxycytidine [cytosol_0] | several | - | Photobacterium_phosphoreum_S17_bc13__testmultiplegenomes.RAST.CDS.891 or Photobacterium_phosphoreum_S17_bc13__testmultiplegenomes.RAST.CDS.4251 or Photobacterium_phosphoreum_S17_bc13__testmultiplegenomes.RAST.CDS.926 or Photobacterium_phosphoreum_S17_bc13__testmultiplegenomes.RAST.CDS.2556 | -
melibiose transport in via symport | H+ [extracellular_0] + Melibiose [extracellular_0] ⇌ H+ [cytosol_0] + Melibiose [cytosol_0] | several | - | Photobacterium_phosphoreum_S17_bc13__testmultiplegenomes.RAST.CDS.4701 or Photobacterium_phosphoreum_S17_bc13__testmultiplegenomes.RAST.CDS.4700 or Photobacterium_phosphoreum_S17_bc13__testmultiplegenomes.RAST.CDS.611 or Photobacterium_phosphoreum_S17_bc13__testmultiplegenomes.RAST.CDS.4702 | -
SERt2 | L-Serine [extracellular_0] + H+ [extracellular_0] ⇌ L-Serine [cytosol_0] + H+ [cytosol_0] | several | 2.A.42.-.- | Photobacterium_phosphoreum_S17_bc13__testmultiplegenomes.RAST.CDS.1361 or Photobacterium_phosphoreum_S17_bc13__testmultiplegenomes.RAST.CDS.40 or Photobacterium_phosphoreum_S17_bc13__testmultiplegenomes.RAST.CDS.2847 or Photobacterium_phosphoreum_S17_bc13__testmultiplegenomes.RAST.CDS.1235 or Photobacterium_phosphoreum_S17_bc13__testmultiplegenomes.RAST.CDS.266 | -
L-carnitine outward transport (H+ antiport) | H+ [extracellular_0] + Carnitine [extracellular_0] ⇌ H+ [cytosol_0] + Carnitine [cytosol_0] | several | - | Photobacterium_phosphoreum_S17_bc13__testmultiplegenomes.RAST.CDS.4376 or Photobacterium_phosphoreum_S17_bc13__testmultiplegenomes.RAST.CDS.3265 or Photobacterium_phosphoreum_S17_bc13__testmultiplegenomes.RAST.CDS.650 or Photobacterium_phosphoreum_S17_bc13__testmultiplegenomes.RAST.CDS.3408 | -